Propanoate metabolism in Drosophila ananassae
Subsystem of Path2Models BMID000000140618, a genome-scale metabolic model of Drosophila ananassae. It holds 17 reactions and 17 genes.
The model assigns no subsystems; reactions are grouped by the KEGG pathway of their KEGG reaction, so a group may be only a fragment of its pathway. Arrows are two-way because the pipeline did not curate directions.

1. Acetyl-CoA:acetyl-CoA C-acetyltransferase, EC 2.3.1.16, 2.3.1.9
   CoA + acetoacetyl-CoA(4-) ⇌ 2 acetyl-CoA(4-)  (intracellular)
   Genes: Acat1 or Acat2

2. 3-Oxopropanoate:NAD+ oxidoreductase (decarboxylating, CoA-acetylating), EC 1.2.1.-, 1.2.1.18, 1.2.1.27
   CoA + 3-oxopropanoate + NAD(+) ⇌ NADH(2-) + CO(2) + acetyl-CoA(4-)  (intracellular)
   Genes: LOC6503500

3. 3-Oxopropanoate:NADP+ oxidoreductase (decarboxylating, CoA-acetylating), EC 1.2.1.-, 1.2.1.18
   CO(2) + acetyl-CoA(4-) + NADPH ⇌ CoA + 3-oxopropanoate + NADP(+)  (intracellular)
   Genes: LOC6503500

4. beta-alanine:2-oxoglutarate aminotransferase, EC 2.6.1.19, 2.6.1.55
   3-oxopropanoate + L-glutamate ⇌ beta-alanine zwitterion + 2-oxoglutarate  (intracellular)
   Genes: LOC6493698

5. L-Alanine:3-oxopropanoate aminotransferase, EC 2.6.1.18
   3-oxopropanoate + L-alanine zwitterion ⇌ beta-alanine zwitterion + pyruvate  (intracellular)
   Genes: LOC6493698

6. 3-oxopropanoate:NADP+ oxidoreductase (CoA-malonylating), EC 1.2.1.-, 1.2.1.18, 1.2.1.75
   H(+) + malonyl-CoA(5-) + NADPH ⇌ CoA + 3-oxopropanoate + NADP(+)  (intracellular)
   Genes: LOC6503500

7. Acetyl-CoA:carbon-dioxide ligase (ADP-forming), EC 6.4.1.2
   H(+) + malonyl-CoA(5-) + ADP + phosphate ⇌ acetyl-CoA(4-) + ATP + bicarbonate  (intracellular)
   Genes: ACC

8. (S)-Methylmalonate semialdehyde:NAD+ oxidoreductase (CoA-propanoylating), EC 1.2.1.27
   CoA + NAD(+) + (S)-methylmalonate semialdehyde ⇌ NADH(2-) + CO(2) + propionyl-CoA(4-)  (intracellular)
   Genes: LOC6503500

9. 3-Oxopropanoate:NAD+ oxidoreductase (decarboxylating, CoA-acetylating), EC 1.2.1.18
   H(+) + NADH(2-) + (R)-methylmalonyl-CoA(5-) ⇌ CoA + NAD(+) + (S)-methylmalonate semialdehyde  (intracellular)
   Genes: LOC6503500

10. 2-Hydroxybutyrate:NAD+ oxidoreductase, EC 1.1.1.27
   H(+) + NADH(2-) + 2-oxobutanoate ⇌ 2-hydroxybutyrate + NAD(+)  (intracellular)
   Genes: LOC6493769 or LOC6496541

11. Propionyladenylate:CoA propionyltransferase, EC 6.2.1.1, 6.2.1.17
   H(+) + AMP + propionyl-CoA(4-) ⇌ CoA + propanoyl-AMP(1-)  (intracellular)
   Genes: LOC6503434 or AcCoAS

12. ATP:propanoate adenylyltransferase, EC 2.8.3.1, 6.2.1.1, 6.2.1.17
   H(+) + ATP + propionate ⇌ diphosphate(3-) + propanoyl-AMP(1-)  (intracellular)
   Genes: LOC6503434 or AcCoAS

13. Propanoyl-CoA:(acceptor) 2,3-oxidoreductase, EC 1.3.8.7, 1.3.99.3
   Electron-transferring flavoprotein + propionyl-CoA(4-) ⇌ a reduced electron-transfer flavoprotein + acryloyl-CoA(4-)  (intracellular)
   Genes: Mcad

14. 3-Hydroxypropionyl-CoA hydro-lyase, EC 4.2.1.116, 4.2.1.17
   H2O + acryloyl-CoA(4-) ⇌ 3-hydroxypropanoyl-CoA(4-)  (intracellular)
   Genes: Echs1 or Mtpalpha

15. R03158, EC 3.1.2.4
   H(+) + CoA + 3-hydroxypropanoate ⇌ 3-hydroxypropanoyl-CoA(4-) + H2O  (intracellular)
   Genes: Hibch

16. Succinate:CoA ligase (ADP-forming), EC 6.2.1.4, 6.2.1.5
   ADP + phosphate + succinyl-CoA(5-) ⇌ CoA + succinate(2-) + ATP  (intracellular)
   Genes: ScsbetaG or ScsbetaA or Scsalpha2 or Scsalpha1

17. Succinate:CoA ligase (GDP-forming), EC 6.2.1.4
   H(+) + CoA + succinate(2-) + GTP ⇌ GDP(2-) + phosphate + succinyl-CoA(5-)  (intracellular)
   Genes: ScsbetaG or ScsbetaA or Scsalpha2 or Scsalpha1

Genes: ScsbetaG, ScsbetaA, Scsalpha2, Scsalpha1, Acat1, Acat2, LOC6503500, Echs1, Mtpalpha, Hibch, LOC6493698, ACC, LOC6503434, AcCoAS, Mcad, LOC6493769, LOC6496541